Gut microbiome atlas model msp_0632: Primary bile acid biosynthesis
Organism: unclassified Ruminococcaceae (metagenomic species pangenome msp_0632)
4 reactions.
The model file names no subsystems; reactions are grouped by the subsystem or pathway that their identifiers have in BiGG, VMH, KEGG or MetaCyc, so a group may be only a fragment of its pathway.

reaction | equation | compartment | EC | gene rule | PMID
rxn03292: 3alpha,7alpha-Dihydroxy-5beta-cholestane:NAD+ oxidoreductase | NADH + H+ + 7alpha-Hydroxy-5beta-cholestan-3-one => NAD + 5beta-Cholestane-3alpha,7alpha-diol | cytosol | 1.1.1.50, 1.1.1.53 | - | -
rxn03293: 3alpha,7alpha-Dihydroxy-5beta-cholestane:NADP+ oxidoreductase | NADPH + H+ + 7alpha-Hydroxy-5beta-cholestan-3-one => NADP + 5beta-Cholestane-3alpha,7alpha-diol | cytosol | 1.1.1.50, 1.1.1.53 | - | -
rxn03295: 3alpha,7alpha,12alpha-Trihydroxy-5beta-cholestane:NAD+ | NADH + H+ + 7alpha,12alpha-Dihydroxy-5beta-cholestan-3-one => NAD + 3alpha,7alpha,12alpha-Trihydroxycoprostane | cytosol | 1.1.1.50, 1.1.1.53 | - | -
rxn03296: 3alpha,7alpha,12alpha-Trihydroxy-5beta-cholestane:NADP+ | NADPH + H+ + 7alpha,12alpha-Dihydroxy-5beta-cholestan-3-one => NADP + 3alpha,7alpha,12alpha-Trihydroxycoprostane | cytosol | 1.1.1.50, 1.1.1.53 | - | -